Organism: Ananas comosus
Source: MapMan bin assignment (PLAZA 5.0)

Subgroup 1 (20):
Aco000939 Aco003777 Aco004061 Aco005425 Aco006154 Aco007497 Aco013357 Aco014788 Aco020633 Aco023084 Aco027420 Aco029320 LOC109707000 LOC109707871 LOC109708337 LOC109710764 LOC109712133 LOC109717927 LOC109726165 LOC109728823

Subgroup 2 (1):
- LOC109710891 (protein OVEREXPRESSOR OF CATIONIC PEROXIDASE 3)

Subgroup 3 (1):
- Aco000049

Subgroup 4 (12):
Aco003270, LOC109711914, LOC109712243, LOC109716819, LOC109717388, LOC109719041, LOC109719554, LOC109721082, LOC109722839, LOC109724501, LOC109726071, LOC109726200

Subgroup 5 (4):
Aco005080, Aco007722, Aco008700, LOC109709988

Subgroup 6 (13):
- Aco001366
- Aco002636
- Aco008460
- Aco009064
- Aco013825
- Aco017307
- Aco020157
- Aco027658
- Aco031759
- LOC109707714 (homeobox-leucine zipper protein ROC5-like)
- LOC109707871 (homeobox-leucine zipper protein ROC3-like)
- LOC109717255 (homeobox-leucine zipper protein GLABRA 2)
- LOC109718557 (homeobox-leucine zipper protein ROC2-like)

Subgroup 7 (10):
Aco002548 Aco004983 Aco012803 Aco015871 Aco015873 Aco016892 Aco028389 LOC109714305 LOC109720175 LOC109725202

Subgroup 8 (10):
- Aco013327
- Aco015843
- LOC109707356 (homeobox protein BEL1 homolog)
- LOC109708946 (BEL1-like homeodomain protein 7)
- LOC109712408 (BEL1-like homeodomain protein 3)
- LOC109716320 (homeobox protein ATH1)
- LOC109722816 (BEL1-like homeodomain protein 1)
- LOC109728198 (BEL1-like homeodomain protein 9)
- LOC109728704 (homeobox protein BEL1 homolog)
- LOC109728896 (BEL1-like homeodomain protein 9)

Subgroup 9 (10):
Aco001683, Aco007021, Aco011844, Aco015463, Aco022929, Aco029104, LOC109703626, LOC109709488, LOC109723820, LOC109727881

Subgroup 10 (2):
- LOC109712562 (homeobox protein HOX1A)
- Aco012198

Subgroup 11 (1):
- LOC109708717 (homeobox protein LUMINIDEPENDENS)

MapMan bin: RNA biosynthesis > transcriptional regulation > Homeobox  transcription factor superfamily
Identifier: 15.5.3
Parent bin: RNA biosynthesis > transcriptional regulation
Child terms with annotated genes: RNA biosynthesis > transcriptional regulation > Homeobox  transcription factor superfamily > transcription factor (HD-ZIP I/II) (20); RNA biosynthesis > transcriptional regulation > Homeobox  transcription factor superfamily > transcription factor (PINTOX) (1); RNA biosynthesis > transcriptional regulation > Homeobox  transcription factor superfamily > transcription factor (NDX) (1); RNA biosynthesis > transcriptional regulation > Homeobox  transcription factor superfamily > transcription factor (zf-HD) (12); RNA biosynthesis > transcriptional regulation > Homeobox  transcription factor superfamily > transcription factor (HD-ZIP III) (4); RNA biosynthesis > transcriptional regulation > Homeobox  transcription factor superfamily > transcription factor (HD-ZIP IV) (13); RNA biosynthesis > transcriptional regulation > Homeobox  transcription factor superfamily > transcription factor (KNOX) (10); RNA biosynthesis > transcriptional regulation > Homeobox  transcription factor superfamily > transcription factor (BEL) (10); RNA biosynthesis > transcriptional regulation > Homeobox  transcription factor superfamily > transcription factor (WOX) (10); RNA biosynthesis > transcriptional regulation > Homeobox  transcription factor superfamily > transcription factor (PHD) (2); RNA biosynthesis > transcriptional regulation > Homeobox  transcription factor superfamily > transcription factor (LD) (1)
